Molybdopterin biosynthesis in Chitinophaga varians

Class: Cofactor biosynthesis. Proteins placed by automatic annotation (unreviewed entries).

Member: molybdopterin molybdotransferase (EC 2.10.1.1). Genes: HGH92_08970 (A0A847RRP8)
  adenylyl-molybdopterin + molybdate = Mo-molybdopterin + AMP + H(+) [RHEA:35047]
Member: GTP 3',8-cyclase (EC 4.1.99.22). Genes: moaA (HGH92_09000, A0A847REK6)
  GTP + AH2 + S-adenosyl-L-methionine = (8S)-3',8-cyclo-7,8-dihydroguanosine 5'-triphosphate + 5'-deoxyadenosine + L-methionine + A + H(+) [RHEA:49576]
Member: cyclic pyranopterin monophosphate synthase (EC 4.6.1.17). Genes: moaC (HGH92_08975, A0A847RU65)
  (8S)-3',8-cyclo-7,8-dihydroguanosine 5'-triphosphate = cyclic pyranopterin phosphate + diphosphate [RHEA:49580]
Other members. Genes: moaD (HGH92_08990, A0A847RU79)
